CMP-3-deoxy-D-manno-octulosonate biosynthesis in Alistipes dispar

Class: Nucleotide-sugar biosynthesis. Proteins placed by automatic annotation (unreviewed entries).

Sub-pathway: CMP-3-deoxy-D-manno-octulosonate from 3-deoxy-D-manno-octulosonate and CTP
Step 1 of 1: 3-deoxy-manno-octulosonate cytidylyltransferase (EC 2.7.7.38). Genes: kdsB (A5CPEGH6_18410, A0A4Y1X1L9)
  3-deoxy-alpha-D-manno-oct-2-ulosonate + CTP = CMP-3-deoxy-beta-D-manno-octulosonate + diphosphate [RHEA:23448]
